# Carbapenem biosynthesis - Geobacillus subterraneus
KEGG pathway gsr00332
Organism: Geobacillus subterraneus (Prokaryotes > Bacteria > Bacilli > Geobacillus)
Derived from the reference map by orthology, which does not show that the pathway is active here.
Class: Metabolism > Biosynthesis of other secondary metabolites

Carbapenems are broad-spectrum beta-lactam antibiotics, which are often considered as the antibiotics of last resort. A naturally occurring carbapenem, thienamycin, was first discovered in Streptomyces cattleya. This diagram shows how a simple carbapenem, carbapenem-3-carboxylate, is synthesized from malonyl-CoA and pyrroline-5-carboxylate. For structurally complex carbapenems, such as thienamycin, olivanic acid, epi-thienamycin and carbapenems of the OA-6129 group, uncertainty remains about the mechanism and timing for the inversion of the C-5 carbapenam bridgehead, the desaturation of the C-2/C-3 bond and the attachment of the C-2 and C-6 side chains.

Reactions:
  L-Glutamate => L-Glutamyl 5-phosphate. ATP + L-Glutamate <=> ADP + L-Glutamyl 5-phosphate (R00239, EC 2.7.2.11). Catalysed by glutamate 5-kinase: GS3922_06525.
  L-Glutamyl 5-phosphate => L-Glutamate 5-semialdehyde. L-Glutamate 5-semialdehyde + Orthophosphate + NADP+ <=> L-Glutamyl 5-phosphate + NADPH + H+ (R03313, EC 1.2.1.41). Catalysed by glutamate-5-semialdehyde dehydrogenase: proA (GS3922_06520).
